L-lysine biosynthesis via AAA pathway in Haloprofundus marisrubri

Class: Amino-acid biosynthesis. Proteins placed by automatic annotation (unreviewed entries).

Sub-pathway: L-lysine from L-alpha-aminoadipate (Thermus route)
Step 2 of 5: [amino-group carrier protein]-L-2-aminoadipate 6-kinase (EC 2.7.2.17); [amino-group carrier protein]-L-glutamate 6-kinase (EC 2.7.2.19). Genes: lysZ (AUR64_01510, A0A0W1R3Q2)
  [amino-group carrier protein]-C-terminal-N-(1,4-dicarboxybutan-1-yl)-L-glutamine + ATP = [amino-group carrier protein]-C-terminal-N-(1-carboxy-5-phosphooxy-5-oxopentan-1-yl)-L-glutamine + ADP [RHEA:41944]
  [amino-group carrier protein]-C-terminal-gamma-(L-glutamyl)-L-glutamate + ATP = [amino-group carrier protein]-C-terminal-gamma-(5-phospho-L-glutamyl)-L-glutamate + ADP [RHEA:52632]
Step 3 of 5: [amino-group carrier protein]-6-phospho-L-2-aminoadipate reductase (EC 1.2.1.103); [amino-group carrier protein]-5-phospho-L-glutamate reductase (EC 1.2.1.106). Genes: lysY (AUR64_01515, A0A0W1R3I4)
  [amino-group carrier protein]-C-terminal-N-(1-carboxy-5-oxopentan-1-yl)-L-glutamine + phosphate + NADP(+) = [amino-group carrier protein]-C-terminal-N-(1-carboxy-5-phosphooxy-5-oxopentan-1-yl)-L-glutamine + NADPH + H(+) [RHEA:41948]
  [amino-group carrier protein]-C-terminal-gamma-(L-glutamyl-5-semialdehyde)-L-glutamate + phosphate + NADP(+) = [amino-group carrier protein]-C-terminal-gamma-(5-phospho-L-glutamyl)-L-glutamate + NADPH + H(+) [RHEA:52668]
Step 4 of 5: [amino group carrier protein]-gamma-(L-lysyl)-L-glutamate aminotransferase (EC 2.6.1.118); [amino-group carrier protein]-gamma-(L-ornithyl)-L-glutamate aminotransferase (EC 2.6.1.124). Genes: lysJ (AUR64_01505, A0A0W1R3M7)
  [amino-group carrier protein]-C-terminal-gamma-(L-lysyl)-L-glutamate + 2-oxoglutarate = [amino-group carrier protein]-C-terminal-N-(1-carboxy-5-oxopentan-1-yl)-L-glutamine + L-glutamate [RHEA:41952]
  [amino-group carrier protein]-C-terminal-gamma-(L-ornithyl)-L-glutamate + 2-oxoglutarate = [amino-group carrier protein]-C-terminal-gamma-(L-glutamyl-5-semialdehyde)-L-glutamate + L-glutamate [RHEA:52672]
Step 5 of 5: [amino group carrier protein]-lysine hydrolase (EC 3.5.1.130); [amino group carrier protein]-ornithine hydrolase (EC 3.5.1.132). Genes: lysK (AUR64_01500, A0A0W1R483)
  [amino-group carrier protein]-C-terminal-gamma-(L-lysyl)-L-glutamate + H2O = [amino-group carrier protein]-C-terminal-L-glutamate + L-lysine [RHEA:48684]
  [amino-group carrier protein]-C-terminal-gamma-(L-ornithyl)-L-glutamate + H2O = [amino-group carrier protein]-C-terminal-L-glutamate + L-ornithine [RHEA:52676]
